Protein lipoylation via endogenous pathway in Gemmobacter megaterium

Class: Protein modification. Proteins placed by automatic annotation (unreviewed entries).

Sub-pathway: protein N(6)-(lipoyl)lysine from octanoyl-[acyl-carrier-protein]
Step 1 of 2: lipoyl(octanoyl) transferase (EC 2.3.1.181). Genes: lipB (SAMN05421774_1165, A0A1N7QML1)
  octanoyl-[ACP] + L-lysyl-[protein] = N(6)-octanoyl-L-lysyl-[protein] + holo-[ACP] + H(+) [RHEA:17665]
Step 2 of 2: lipoyl synthase (EC 2.8.1.8). Genes: lipA (SAMN05421774_102232, A0A1N7LX34)
  [[Fe-S] cluster scaffold protein carrying a second [4Fe-4S](2+) cluster] + N(6)-octanoyl-L-lysyl-[protein] + 2 oxidized [2Fe-2S]-[ferredoxin] + 2 S-adenosyl-L-methionine + 4 H(+) = [[Fe-S] cluster scaffold protein] + N(6)-[(R)-dihydrolipoyl]-L-lysyl-[protein] + 4 Fe(3+) + 2 hydrogen sulfide + 2 5'-deoxyadenosine + 2 L-methionine + 2 reduced [2Fe-2S]-[ferredoxin] [RHEA:16585]
